MapMan bin: RNA processing > RNA modification > tRNA methylation > tRNA cytidine-methyltransferase (TRM140)
Species: Eragrostis curvula
Database: MapMan bin assignment (PLAZA 5.0)
Identifier: 16.5.7.13
Parent bin: RNA processing > RNA modification > tRNA methylation

Genes assigned to this bin (1):
- EJB05_08046
